MapMan bin: Cellular respiration > pyruvate oxidation
Species: Arabidopsis thaliana
Database: MapMan bin assignment (MapMan store resource 532)
Identifier: 2.2
Parent bin: Cellular respiration
Child terms with annotated genes: Cellular respiration > pyruvate oxidation > mitochondrial pyruvate dehydrogenase complex (9)

Cellular respiration > pyruvate oxidation > mitochondrial pyruvate dehydrogenase complex (9):
mtLPD1, mtLPD2, LTA3, PDK, AT1G54220, AT3G13930, IAR4, E1 ALPHA, MAB1
